A KEGG organism pathway
Organism: Gorilla gorilla gorilla (western lowland gorilla) (Eukaryotes > Animals > Mammals > Primates)
The steps and any description are KEGG's general ones. This genome's genes are matched to them by orthology.

Interactions and regulation (reference wiring, genes placed by orthology)
* DCHS1/DCHS2 indirectly activates the complex of WWC1 + NF2 + FRMD1/FRMD6.
* RASSF1 activates STK3.
* STK3 activates LATS1/LATS2 and MOB1B/MOB1A by phosphorylation.
* LATS1/LATS2 inhibits YAP1/WWTR1 by phosphorylation.
* RASSF6 inhibits STK3.
* FAT4 indirectly activates the complex of WWC1 + NF2 + FRMD1/FRMD6.
* CSNK1E indirectly activates the complex of WWC1 + NF2 + FRMD1/FRMD6.
* WWC1 indirectly activates the complex of SAV1 + STK3.
* RASSF2/RASSF4 inhibits STK3.
* LATS1/LATS2 inhibits YAP1 by phosphorylation.
* AJUBA/LIMD1/WTIP inhibits SAV1 and LATS1/LATS2.
* YAP1/WWTR1 binds TEAD1/TEAD3.
* DCHS1/DCHS2 indirectly activates the complex of WWC1 + NF2.
* FAT4 indirectly activates the complex of WWC1 + NF2.
* CSNK1E indirectly activates the complex of WWC1 + NF2.
* WWC1 indirectly activates the complex of SAV1 + STK3.
* YAP1 binds TEAD1/TEAD3.
* LATS1/LATS2 inhibits YAP1.
* PAK1 indirectly activates TEAD1/TEAD3.

Genes
* DCHS1 (101148236): protocadherin-16 [K16507]
* DCHS2 (101132281): protocadherin-23 [K16507]
* FAT4 (101140356): protocadherin Fat 4 isoform X3 [K16669]
* CSNK1E (101125954): casein kinase I isoform X1 [K08960; EC 2.7.11.1]
* NF2 (101131491): merlin isoform X1 [K16684]
* WWC1 (101128706): protein KIBRA isoform X3 [K16685]
* FRMD1 (101146401): FERM domain-containing protein 1 isoform X1 [K16821]
* FRMD6 (101146357): FERM domain-containing protein 6 isoform X3 [K16822]
* RASSF1 (101124427): ras association domain-containing protein 1 isoform X2 [K09850]
* RASSF6 (101129647): ras association domain-containing protein 6 isoform X1 [K09854]
* STK3 (101139712): serine/threonine-protein kinase 3 isoform X1 [K04412]
* SAV1 (101140719): protein salvador homolog 1 [K16686]
* LATS1 (101129682): serine/threonine-protein kinase LATS1 [K08791; EC 2.7.11.1]
* LATS2 (101126014): serine/threonine-protein kinase LATS2 isoform X1 [K08791; EC 2.7.11.1]
* MOB1B (101154060): MOB kinase activator 1B isoform X2 [K06685]
* MOB1A (101141456): MOB kinase activator 1A isoform X2 [K06685]
* AJUBA (101124431): LIM domain-containing protein ajuba isoform X1 [K16682]
* LIMD1 (101143552): LIM domain-containing protein 1 isoform X1 [K16682]
* WTIP (101131238): Wilms tumor protein 1-interacting protein [K16682]
* YAP1 (101126226): transcriptional coactivator YAP1 isoform X1 [K16687]
* WWTR1 (101135615): WW domain-containing transcription regulator protein 1 isoform X2 [K16820]
* TEAD1 (101139972): transcriptional enhancer factor TEF-1 isoform X1 [K09448]
* TEAD3 (101143001): transcriptional enhancer factor TEF-5 isoform X2 [K09448]
* RASSF2 (101138715): ras association domain-containing protein 2 isoform X2 [K09851]
* RASSF4 (101126685): ras association domain-containing protein 4 [K09851]
* PAK1 (101138276): serine/threonine-protein kinase PAK 1 isoform X1 [K04409; EC 2.7.11.1]

The pathway described above: Hippo signaling pathway - multiple species - Gorilla gorilla gorilla (western lowland gorilla)
KEGG pathway ggo04392
Class: Environmental Information Processing > Signal transduction
